A KEGG organism pathway
Organism: Haloarcula salina MBLA0135
The steps and any description are KEGG's general ones. This genome's genes are matched to them by orthology.
Only part of this genome's gene assignments is listed here.

## Reactions
- NADP+ => NADPH. 6-Phospho-D-gluconate + NADP+ <=> D-Ribulose 5-phosphate + CO2 + NADPH + H+ (R01528, EC 1.1.1.44). Catalysed by 6-phosphogluconate dehydrogenase: gnd (ACOZ4I_14660).

This pathway is Glutathione metabolism - Haloarcula salina MBLA0135.
KEGG pathway hsaa00480
Class: Metabolism > Metabolism of other amino acids
